A KEGG organism pathway
Organism: Salpingoeca rosetta (Eukaryotes > Protists > other Opisthokonta > Choanoflagellates)
Derived from the reference map by orthology, which does not show that the pathway is active here.

## Reaction sequence 1
Step 1: Carbamoyl phosphate + L-Ornithine => L-Citrulline. Carbamoyl phosphate + L-Ornithine <=> Orthophosphate + L-Citrulline (R01398, EC 2.1.3.3). Catalysed by ornithine carbamoyltransferase: PTSG_11068.
Step 2: L-Citrulline + L-Aspartate => N-(L-Arginino)succinate. ATP + L-Citrulline + L-Aspartate <=> AMP + Diphosphate + N-(L-Arginino)succinate (R01954, EC 6.3.4.5). Catalysed by argininosuccinate synthase: PTSG_11067.
Step 3: N-(L-Arginino)succinate => L-Arginine + Fumarate. N-(L-Arginino)succinate <=> Fumarate + L-Arginine (R01086, EC 4.3.2.1). Catalysed by argininosuccinate lyase: PTSG_07441.

## Reaction sequence 2 (genes listed for only part of it)
Step 1: Ammonia => L-Glutamine. ATP + L-Glutamate + Ammonia <=> ADP + Orthophosphate + L-Glutamine (R00253, EC 6.3.1.2). Catalysed by glutamine synthetase: PTSG_10396.
Step 2: L-Glutamine => Carbamoyl phosphate. 2 ATP + L-Glutamine + HCO3- + H2O <=> 2 ADP + Orthophosphate + L-Glutamate + Carbamoyl phosphate (R00575, EC 6.3.5.5). Catalysed by carbamoyl-phosphate synthase / aspartate carbamoyltransferase / dihydroorotase: PTSG_03067.
Step 3: Carbamoyl phosphate => L-Citrulline. Reaction R01398 (PTSG_11068), as in step 1 of reaction sequence 1.
Step 4: L-Citrulline => N-(L-Arginino)succinate. Reaction R01954 (PTSG_11067), as in step 2 of reaction sequence 1.
Step 5: N-(L-Arginino)succinate => L-Arginine. Reaction R01086 (PTSG_07441), as in step 3 of reaction sequence 1.
Step 6: L-Arginine => CO2 + Ammonia. Reaction R13308. No gene is listed for this step.

## Further reactions
  N-Acetylornithine => L-Ornithine. N-Acetylornithine + H2O <=> Acetate + L-Ornithine (R00669, EC 3.5.1.14). Catalysed by aminoacylase: PTSG_01855.
  L-Arginine => L-Ornithine + Urea. L-Arginine + H2O <=> L-Ornithine + Urea (R00551, EC 3.5.3.1). Catalysed by arginase: PTSG_06071.
  L-Glutamate <=> Ammonia. L-Glutamate + NAD+ + H2O <=> 2-Oxoglutarate + Ammonia + NADH + H+ (R00243, EC 1.4.1.2, 1.4.1.3). Catalysed by glutamate dehydrogenase (NAD(P)+): PTSG_06449; glutamate dehydrogenase: PTSG_03508.
  L-Glutamate <=> Ammonia. L-Glutamate + NADP+ + H2O <=> 2-Oxoglutarate + Ammonia + NADPH + H+ (R00248, EC 1.4.1.3, 1.4.1.4). Catalysed by glutamate dehydrogenase (NAD(P)+): PTSG_06449; glutamate dehydrogenase (NADP+): PTSG_11394.
  L-Glutamine => Ammonia. L-Glutamine + H2O <=> L-Glutamate + Ammonia (R00256, EC 3.5.1.2, 6.3.5.5). Catalysed by glutaminase: PTSG_04014, PTSG_04019; carbamoyl-phosphate synthase / aspartate carbamoyltransferase / dihydroorotase: PTSG_03067.
  2-Oxoglutarate => L-Glutamate. L-Alanine + 2-Oxoglutarate <=> Pyruvate + L-Glutamate (R00258, EC 2.6.1.2). Catalysed by alanine transaminase: PTSG_02496; glutamate--glyoxylate aminotransferase: PTSG_06899.
  2-Oxoglutarate => L-Glutamate. L-Aspartate + 2-Oxoglutarate <=> Oxaloacetate + L-Glutamate (R00355, EC 2.6.1.1). Catalysed by aspartate aminotransferase, cytoplasmic: PTSG_09570; aspartate aminotransferase, mitochondrial: PTSG_07009.

This pathway is Arginine biosynthesis - Salpingoeca rosetta.
KEGG pathway sre00220
Class: Metabolism > Amino acid metabolism

## Modules complete in this genome
  Arginine biosynthesis, ornithine => arginine (M00844)
